EMBL GEMs Lutibacter flavus DSM 27993: Transport, Inner Membrane
Organism: Lutibacter flavus DSM 27993
94 reactions and 33 genes.
The model file names no subsystems; reactions are grouped by the subsystem or pathway that their identifiers have in BiGG, VMH, KEGG or MetaCyc, so a group may be only a fragment of its pathway.

reaction | equation | compartment | EC | gene rule | PMID
12DGR120tipp: 1,2 diacylglycerol transport via flipping (periplasm to cytoplasm, n-C12:0) | 1,2-Diacyl-sn-glycerol (didodecanoyl, n-C12:0) [periplasm] → 1,2-Diacyl-sn-glycerol (didodecanoyl, n-C12:0) [cytosol] | several | - | - | -
12DGR140tipp: 1,2 diacylglycerol transport via flipping (periplasm to cytoplasm, n-C14:0) | 1,2-Diacyl-sn-glycerol (ditetradecanoyl, n-C14:0) [periplasm] → 1,2-Diacyl-sn-glycerol (ditetradecanoyl, n-C14:0) [cytosol] | several | - | - | -
12DGR180tipp: 1,2 diacylglycerol transport via flipping (periplasm to cytoplasm, n-C18:0) | 1,2-Diacyl-sn-glycerol (dioctadecanoyl, n-C18:0) [periplasm] → 1,2-Diacyl-sn-glycerol (dioctadecanoyl, n-C18:0) [cytosol] | several | - | - | -
2AGPE141tipp: 2-Acyl-sn-glycero-3-phosphoethanolamine (n-C14:1) transporter via facilitated diffusion (periplasm) | 2-Acyl-sn-glycero-3-phosphoethanolamine (n-C14:1) [periplasm] → 2-Acyl-sn-glycero-3-phosphoethanolamine (n-C14:1) [cytosol] | several | - | - | -
2AGPG120tipp: 2-Acyl-sn-glycero-3-phosphoglycerol (n-C12:0) transporter via facilitated diffusion (periplasm) | 2-Acyl-sn-glycero-3-phosphoglycerol (n-C12:0) [periplasm] → 2-Acyl-sn-glycero-3-phosphoglycerol (n-C12:0) [cytosol] | several | - | - | -
2AGPG140tipp: 2-Acyl-sn-glycero-3-phosphoglycerol (n-C14:0) transporter via facilitated diffusion (periplasm) | 2-Acyl-sn-glycero-3-phosphoglycerol (n-C14:0) [periplasm] → 2-Acyl-sn-glycero-3-phosphoglycerol (n-C14:0) [cytosol] | several | - | - | -
2AGPG141tipp: 2-Acyl-sn-glycero-3-phosphoglycerol (n-C14:1) transporter via facilitated diffusion (periplasm) | 2-Acyl-sn-glycero-3-phosphoglycerol (n-C14:1) [periplasm] → 2-Acyl-sn-glycero-3-phosphoglycerol (n-C14:1) [cytosol] | several | - | - | -
2AGPG180tipp: 2-Acyl-sn-glycero-3-phosphoglycerol (n-C18:0) transporter via facilitated diffusion (periplasm) | 2-Acyl-sn-glycero-3-phosphoglycerol (n-C18:0) [periplasm] → 2-Acyl-sn-glycero-3-phosphoglycerol (n-C18:0) [cytosol] | several | - | - | -
2AGPG181tipp: 2-Acyl-sn-glycero-3-phosphoglycerol (n-C18:1) transporter via facilitated diffusion (periplasm) | 2-Acyl-sn-glycero-3-phosphoglycerol (n-C18:1) [periplasm] → 2-Acyl-sn-glycero-3-phosphoglycerol (n-C18:1) [cytosol] | several | - | - | -
3_4DHBZ1t_pp: 3,4DHBZ1t LPAREN pp RPAREN | H+ [periplasm] + 3,4-Dihydroxybenzoate [periplasm] ⇌ H+ [cytosol] + 3,4-Dihydroxybenzoate [cytosol] | several | - | - | -
3MBt2pp: H+/Isovalerate symport (periplasm) | H+ [periplasm] + 3-Methylbutanoic acid [periplasm] → H+ [cytosol] + 3-Methylbutanoic acid [cytosol] | several | - | WP_089378159.1 | -
3MBt4pp: Na+/Isovalerate symport (periplasm) | Sodium [periplasm] + 3-Methylbutanoic acid [periplasm] → Sodium [cytosol] + 3-Methylbutanoic acid [cytosol] | several | - | WP_089378159.1 | -
3OXOADPt_pp: 3OXOADPt LPAREN pp RPAREN | H+ [periplasm] + 3-Oxoadipate [periplasm] ⇌ H+ [cytosol] + 3-Oxoadipate [cytosol] | several | - | - | -
4HOXPACt2pp: 4 hydroxyphenylacetate transport in via proton symport periplasm | H+ [periplasm] + 4-Hydroxyphenylacetate [periplasm] → H+ [cytosol] + 4-Hydroxyphenylacetate [cytosol] | several | - | - | -
5DGLCNt2rpp: 5-Dehydro-D-gluconate transport via proton symport, reversible (periplasm) | 5-Dehydro-D-gluconate [periplasm] + H+ [periplasm] ⇌ 5-Dehydro-D-gluconate [cytosol] + H+ [cytosol] | several | - | WP_089377710.1 | -
ACt2rpp: Acetate reversible transport via proton symport (periplasm) | Acetate [periplasm] + H+ [periplasm] ⇌ Acetate [cytosol] + H+ [cytosol] | several | - | WP_089378159.1 | -
ACt4pp: Na+/Acetate symport (periplasm) | Acetate [periplasm] + Sodium [periplasm] ⇌ Acetate [cytosol] + Sodium [cytosol] | several | - | WP_089378159.1 | -
ADEt2rpp: Adenine transport via proton symport (reversible) (periplasm) | Adenine [periplasm] + H+ [periplasm] ⇌ Adenine [cytosol] + H+ [cytosol] | several | - | WP_089377504.1 | -
ALAALAabcpp: D-alanyl-D-alanine (DalaDala) transport via ABC system (periplasm) | ATP [cytosol] + H2O [cytosol] + D-Alanyl-D-alanine [periplasm] → ADP [cytosol] + D-Alanyl-D-alanine [cytosol] + H+ [cytosol] + Phosphate [cytosol] | several | - | - | -
ARBt2rpp: L-arabinose transport via proton symport (periplasm) | L-Arabinose [periplasm] + H+ [periplasm] ⇌ L-Arabinose [cytosol] + H+ [cytosol] | several | - | WP_089378067.1 | -
ASO3t4pp: Arsenite transporter via sodium antiport (periplasm) | Arsenite [cytosol] + Sodium [periplasm] → Sodium [cytosol] + Arsenite [periplasm] | several | - | WP_089378017.1 | -
ASPt2_2pp: Aspartate transport via proton symport (2 H) (periplasm) | L-Aspartate [periplasm] + 2 H+ [periplasm] → L-Aspartate [cytosol] + 2 H+ [cytosol] | several | - | - | -
BUTt2rpp: Butyrate transport via proton symport, reversible (periplasm) | Butyrate (n-C4:0) [periplasm] + H+ [periplasm] ⇌ Butyrate (n-C4:0) [cytosol] + H+ [cytosol] | several | - | WP_089378159.1 | -
BUTt4pp: Butyrate transport via sodium symport (periplasm) | Butyrate (n-C4:0) [periplasm] + Sodium [periplasm] → Butyrate (n-C4:0) [cytosol] + Sodium [cytosol] | several | - | WP_089378159.1 | -
CD2t4pp: Cadmium (Cd+2) transport out via proton antiport (periplasm) | Cadmium [cytosol] + H+ [periplasm] + Potassium [periplasm] → H+ [cytosol] + Potassium [cytosol] + Cadmium [periplasm] | several | - | (WP_089376918.1 and WP_089377479.1 and WP_089378668.1 and WP_089378791.1) or (WP_089376918.1 and WP_089377734.1 and WP_089378668.1 and WP_089378791.1) or (WP_089377479.1 and WP_089378760.1 and WP_089378761.1 and WP_089378762.1) or (WP_089377734.1 and WP_089378760.1 and WP_089378761.1 and WP_089378762.1) | -
CO2tpp: CO2 transporter via diffusion (periplasm) | CO2 [periplasm] ⇌ CO2 [cytosol] | several | - | none (spontaneous) | -
COBALTt4pp: Cobalt transport out via proton antiporter (periplasm) | Co2+ [cytosol] + H+ [periplasm] + Potassium [periplasm] → H+ [cytosol] + Potassium [cytosol] + Co2+ [periplasm] | several | - | (WP_089376918.1 and WP_089377479.1 and WP_089378668.1 and WP_089378791.1) or (WP_089376918.1 and WP_089377734.1 and WP_089378668.1 and WP_089378791.1) or (WP_089377479.1 and WP_089378760.1 and WP_089378761.1 and WP_089378762.1) or (WP_089377734.1 and WP_089378760.1 and WP_089378761.1 and WP_089378762.1) | -
CYStpp: L-cysteine export via facilitated transport | L-Cysteine [cytosol] → L-Cysteine [periplasm] | several | - | WP_089377004.1 | -
FE3Gabcpp: Iron (III) transport via ABC system (GTP) (periplasm) | GTP [cytosol] + H2O [cytosol] + Fe3+ [periplasm] → Fe3+ [cytosol] + GDP [cytosol] + H+ [cytosol] + Phosphate [cytosol] | several | - | WP_089378718.1 | -
GALURt2rpp: D-galacturonate transport via proton symport, reversible (periplasm) | D-Galacturonate [periplasm] + H+ [periplasm] ⇌ D-Galacturonate [cytosol] + H+ [cytosol] | several | - | WP_089376746.1 | -
GLCNt2rpp: D-gluconate transport via proton symport, reversible (periplasm) | D-Gluconate [periplasm] + H+ [periplasm] ⇌ D-Gluconate [cytosol] + H+ [cytosol] | several | - | WP_089377710.1 | -
GLCt2pp: D-glucose transport in via proton symport (periplasm) | D-Glucose [periplasm] + H+ [periplasm] → D-Glucose [cytosol] + H+ [cytosol] | several | - | WP_089377371.1 | -
GLCURt2rpp: D-glucuronate transport via proton symport, reversible (periplasm) | D-Glucuronate [periplasm] + H+ [periplasm] ⇌ D-Glucuronate [cytosol] + H+ [cytosol] | several | - | WP_089376746.1 | -
GLYC3Pt6pp: Glycerol-3-phosphate : phosphate antiporter (periplasm) | Phosphate [cytosol] + Glycerol 3-phosphate [periplasm] → Glycerol 3-phosphate [cytosol] + Phosphate [periplasm] | several | - | - | -
GLYCtpp: Glycerol transport via channel (periplasm) | Glycerol [cytosol] ⇌ Glycerol [periplasm] | several | - | none (spontaneous) | -
GUAt2pp: Guanine transport in via proton symport (periplasm) | Guanine [periplasm] + H+ [periplasm] → Guanine [cytosol] + H+ [cytosol] | several | - | WP_089377504.1 | -
H2Otpp: H2O transport via diffusion (periplasm) | H2O [periplasm] ⇌ H2O [cytosol] | several | - | none (spontaneous) | -
H2tpp: Hydrogen transport diffusion (periplasm) | H2 [periplasm] ⇌ H2 [cytosol] | several | - | none (spontaneous) | -
HXANt2pp: Hypoxanthine transport in via proton symport (periplasm) | H+ [periplasm] + Hypoxanthine [periplasm] → H+ [cytosol] + Hypoxanthine [cytosol] | several | - | WP_089377504.1 | -
HYXNtpp: Hypoxanthine transport (periplasm) | Hypoxanthine [periplasm] ⇌ Hypoxanthine [cytosol] | several | - | - | -
IDONt2rpp: L-idonate transport via proton symport, reversible (periplasm) | H+ [periplasm] + L-Idonate [periplasm] ⇌ H+ [cytosol] + L-Idonate [cytosol] | several | 3.6.3 | WP_089377710.1 | -
INOSTt4pp: Na+/myo-inositol symporter (periplasm) | Myo-Inositol [periplasm] + Sodium [periplasm] → Myo-Inositol [cytosol] + Sodium [cytosol] | several | - | WP_089378837.1 or WP_089379235.1 | -
K2L4Aabcpp: KDO(2)-lipid IV A transport via ABC system (periplasm) | ATP [cytosol] + H2O [cytosol] + KDO(2)-lipid IV(A) [cytosol] → ADP [cytosol] + H+ [cytosol] + Phosphate [cytosol] + KDO(2)-lipid IV(A) [periplasm] | several | - | WP_089377415.1 or WP_089379248.1 | -
LALALGLUtpp: L-alanyl-L-glutamate transport in via proton symport (periplasm) | L-alanine-L-glutamate [periplasm] + H+ [periplasm] → L-alanine-L-glutamate [cytosol] + H+ [cytosol] | several | - | WP_089379215.1 or WP_089379312.1 or WP_089379542.1 | -
MALTHXabcpp: Maltohexaose transport via ABC system (periplasm) | ATP [cytosol] + H2O [cytosol] + Maltohexaose [periplasm] → ADP [cytosol] + H+ [cytosol] + Maltohexaose [cytosol] + Phosphate [cytosol] | several | - | - | -
MELIBt2pp: Melibiose transport in via symport (periplasm) | H+ [periplasm] + Melibiose [periplasm] → H+ [cytosol] + Melibiose [cytosol] | several | - | - | -
MEOHtrpp: Methanol reversible transport via diffusion (periplasm) | Methanol [periplasm] ⇌ Methanol [cytosol] | several | - | none (spontaneous) | -
NI2t4pp: Nickel transport out via antiport (periplasm) | Nickel [cytosol] + H+ [periplasm] + Potassium [periplasm] → H+ [cytosol] + Potassium [cytosol] + Nickel [periplasm] | several | - | (WP_089376918.1 and WP_089377479.1 and WP_089378668.1 and WP_089378791.1) or (WP_089376918.1 and WP_089377734.1 and WP_089378668.1 and WP_089378791.1) or (WP_089377479.1 and WP_089378760.1 and WP_089378761.1 and WP_089378762.1) or (WP_089377734.1 and WP_089378760.1 and WP_089378761.1 and WP_089378762.1) | -
NO3t2pp: Nitrate transport in via proton symport (periplasm) | H+ [periplasm] + Nitrate [periplasm] → H+ [cytosol] + Nitrate [cytosol] | several | - | - | -
OXFOt4pp: Oxalate:Formate antiporter (periplasm) | Formate [cytosol] + Oxalate [periplasm] ⇌ Oxalate [cytosol] + Formate [periplasm] | several | - | WP_089377221.1 | -
PA120abcpp: Phosphatidate transport via ABC system (n-C12:0, periplasm) | ATP [cytosol] + H2O [cytosol] + 1,2-didodecanoyl-sn-glycerol 3-phosphate [cytosol] → ADP [cytosol] + H+ [cytosol] + Phosphate [cytosol] + 1,2-didodecanoyl-sn-glycerol 3-phosphate [periplasm] | several | - | WP_089377415.1 or WP_089379248.1 | -
PA140abcpp: Phosphatidate transport via ABC system (n-C14:0, periplasm) | ATP [cytosol] + H2O [cytosol] + 1,2-ditetradecanoyl-sn-glycerol 3-phosphate [cytosol] → ADP [cytosol] + H+ [cytosol] + Phosphate [cytosol] + 1,2-ditetradecanoyl-sn-glycerol 3-phosphate [periplasm] | several | - | WP_089377415.1 or WP_089379248.1 | -
PA141abcpp: Phosphatidate transport via ABC system (n-C14:1, periplasm) | ATP [cytosol] + H2O [cytosol] + 1,2-ditetradec-7-enoyl-sn-glycerol 3-phosphate [cytosol] → ADP [cytosol] + H+ [cytosol] + Phosphate [cytosol] + 1,2-ditetradec-7-enoyl-sn-glycerol 3-phosphate [periplasm] | several | - | WP_089377415.1 or WP_089379248.1 | -
PA160abcpp: Phosphatidate transport via ABC system (n-C16:0, periplasm) | ATP [cytosol] + H2O [cytosol] + 1,2-dihexadecanoyl-sn-glycerol 3-phosphate [cytosol] → ADP [cytosol] + H+ [cytosol] + Phosphate [cytosol] + 1,2-dihexadecanoyl-sn-glycerol 3-phosphate [periplasm] | several | - | WP_089377415.1 or WP_089379248.1 | -
PA161abcpp: Phosphatidate transport via ABC system (n-C16:1, periplasm) | ATP [cytosol] + H2O [cytosol] + 1,2-dihexadec-9-enoyl-sn-glycerol 3-phosphate [cytosol] → ADP [cytosol] + H+ [cytosol] + Phosphate [cytosol] + 1,2-dihexadec-9-enoyl-sn-glycerol 3-phosphate [periplasm] | several | - | WP_089377415.1 or WP_089379248.1 | -
PA180abcpp: Phosphatidate transport via ABC system (n-C18:0, periplasm) | ATP [cytosol] + H2O [cytosol] + 1,2-dioctadecanoyl-sn-glycerol 3-phosphate [cytosol] → ADP [cytosol] + H+ [cytosol] + Phosphate [cytosol] + 1,2-dioctadecanoyl-sn-glycerol 3-phosphate [periplasm] | several | - | WP_089377415.1 or WP_089379248.1 | -
PA181abcpp: Phosphatidate transport via ABC system (n-C18:1, periplasm) | ATP [cytosol] + H2O [cytosol] + 1,2-dioctadec-11-enoyl-sn-glycerol 3-phosphate [cytosol] → ADP [cytosol] + H+ [cytosol] + Phosphate [cytosol] + 1,2-dioctadec-11-enoyl-sn-glycerol 3-phosphate [periplasm] | several | - | WP_089377415.1 or WP_089379248.1 | -
PACt3: Phenylacetic acid transport via sodium symport MSF | Sodium [periplasm] + Phenylacetic acid [periplasm] ⇌ Sodium [cytosol] + Phenylacetic acid [cytosol] | several | - | - | -
PE120abcpp: Phosphatidylethanolamine transport via ABC system (n-C12:0, periplasm) | ATP [cytosol] + H2O [cytosol] + Phosphatidylethanolamine (didodecanoyl, n-C12:0) [cytosol] → ADP [cytosol] + H+ [cytosol] + Phosphate [cytosol] + Phosphatidylethanolamine (didodecanoyl, n-C12:0) [periplasm] | several | - | WP_089377415.1 or WP_089378850.1 or WP_089379248.1 | -
PE140abcpp: Phosphatidylethanolamine transport via ABC system (n-C14:0, periplasm) | ATP [cytosol] + H2O [cytosol] + Phosphatidylethanolamine (ditetradecanoyl, n-C14:0) [cytosol] → ADP [cytosol] + H+ [cytosol] + Phosphate [cytosol] + Phosphatidylethanolamine (ditetradecanoyl, n-C14:0) [periplasm] | several | - | WP_089377415.1 or WP_089379248.1 | -
PE141abcpp: Phosphatidylethanolamine transport via ABC system (n-C14:1, periplasm) | ATP [cytosol] + H2O [cytosol] + Phosphatidylethanolamine (ditetradec-7-enoyl, n-C14:1) [cytosol] → ADP [cytosol] + H+ [cytosol] + Phosphate [cytosol] + Phosphatidylethanolamine (ditetradec-7-enoyl, n-C14:1) [periplasm] | several | - | WP_089377415.1 or WP_089379248.1 | -
PE160abcpp: Phosphatidylethanolamine transport via ABC system (n-C16:0, periplasm) | ATP [cytosol] + H2O [cytosol] + Phosphatidylethanolamine (dihexadecanoyl, n-C16:0) [cytosol] → ADP [cytosol] + H+ [cytosol] + Phosphate [cytosol] + Phosphatidylethanolamine (dihexadecanoyl, n-C16:0) [periplasm] | several | - | WP_089377415.1 or WP_089378850.1 or WP_089379248.1 | -
PE161abcpp: Phosphatidylethanolamine transport via ABC system (n-C16:1, periplasm) | ATP [cytosol] + H2O [cytosol] + Phosphatidylethanolamine (dihexadec-9enoyl, n-C16:1) [cytosol] → ADP [cytosol] + H+ [cytosol] + Phosphate [cytosol] + Phosphatidylethanolamine (dihexadec-9enoyl, n-C16:1) [periplasm] | several | - | WP_089377415.1 or WP_089378850.1 or WP_089379248.1 | -
PE180abcpp: Phosphatidylethanolamine transport via ABC system (n-C18:0, periplasm) | ATP [cytosol] + H2O [cytosol] + Phosphatidylethanolamine (dioctadecanoyl, n-C18:0) [cytosol] → ADP [cytosol] + H+ [cytosol] + Phosphate [cytosol] + Phosphatidylethanolamine (dioctadecanoyl, n-C18:0) [periplasm] | several | - | WP_089377415.1 or WP_089378850.1 or WP_089379248.1 | -
PE181abcpp: Phosphatidylethanolamine transport via ABC system (n-C18:1, periplasm) | ATP [cytosol] + H2O [cytosol] + Phosphatidylethanolamine (dioctadec-11-enoyl, n-C18:1) [cytosol] → ADP [cytosol] + H+ [cytosol] + Phosphate [cytosol] + Phosphatidylethanolamine (dioctadec-11-enoyl, n-C18:1) [periplasm] | several | - | WP_089377415.1 or WP_089378850.1 or WP_089379248.1 | -
PG120abcpp: Phosphatidylglycerol transport via ABC system (n-C12:0, periplasm) | ATP [cytosol] + H2O [cytosol] + Phosphatidylglycerol (didodecanoyl, n-C12:0) [cytosol] → ADP [cytosol] + H+ [cytosol] + Phosphate [cytosol] + Phosphatidylglycerol (didodecanoyl, n-C12:0) [periplasm] | several | - | WP_089377415.1 or WP_089379248.1 | -
PG140abcpp: Phosphatidylglycerol transport via ABC system (n-C14:0, periplasm) | ATP [cytosol] + H2O [cytosol] + Phosphatidylglycerol (ditetradecanoyl, n-C14:0) [cytosol] → ADP [cytosol] + H+ [cytosol] + Phosphate [cytosol] + Phosphatidylglycerol (ditetradecanoyl, n-C14:0) [periplasm] | several | - | WP_089377415.1 or WP_089379248.1 | -
PG141abcpp: Phosphatidylglycerol transport via ABC system (n-C14:1, periplasm) | ATP [cytosol] + H2O [cytosol] + Phosphatidylglycerol (ditetradec-7-enoyl, n-C14:1) [cytosol] → ADP [cytosol] + H+ [cytosol] + Phosphate [cytosol] + Phosphatidylglycerol (ditetradec-7-enoyl, n-C14:1) [periplasm] | several | - | WP_089377415.1 or WP_089379248.1 | -
PG160abcpp: Phosphatidylglycerol transport via ABC system (n-C16:0, periplasm) | ATP [cytosol] + H2O [cytosol] + Phosphatidylglycerol (dihexadecanoyl, n-C16:0) [cytosol] → ADP [cytosol] + H+ [cytosol] + Phosphate [cytosol] + Phosphatidylglycerol (dihexadecanoyl, n-C16:0) [periplasm] | several | - | WP_089377415.1 or WP_089379248.1 | -
PG161abcpp: Phosphatidylglycerol transport via ABC system (n-C16:1, periplasm) | ATP [cytosol] + H2O [cytosol] + Phosphatidylglycerol (dihexadec-9-enoyl, n-C16:1) [cytosol] → ADP [cytosol] + H+ [cytosol] + Phosphate [cytosol] + Phosphatidylglycerol (dihexadec-9-enoyl, n-C16:1) [periplasm] | several | - | WP_089377415.1 or WP_089379248.1 | -
PG180abcpp: Phosphatidylglycerol transport via ABC system (n-C18:0, periplasm) | ATP [cytosol] + H2O [cytosol] + Phosphatidylglycerol (dioctadecanoyl, n-C18:0) [cytosol] → ADP [cytosol] + H+ [cytosol] + Phosphate [cytosol] + Phosphatidylglycerol (dioctadecanoyl, n-C18:0) [periplasm] | several | - | WP_089377415.1 or WP_089379248.1 | -
PG181abcpp: Phosphatidylglycerol transport via ABC system (n-C18:1, periplasm) | ATP [cytosol] + H2O [cytosol] + Phosphatidylglycerol (dioctadec-11-enoyl, n-C18:1) [cytosol] → ADP [cytosol] + H+ [cytosol] + Phosphate [cytosol] + Phosphatidylglycerol (dioctadec-11-enoyl, n-C18:1) [periplasm] | several | - | WP_089377415.1 or WP_089379248.1 | -
PGP160abcpp: Phosphatidylglycerophosphate transport via ABC system (n-C16:0, periplasm) | ATP [cytosol] + H2O [cytosol] + Phosphatidylglycerophosphate (dihexadecanoyl, n-C16:0) [cytosol] → ADP [cytosol] + H+ [cytosol] + Phosphate [cytosol] + Phosphatidylglycerophosphate (dihexadecanoyl, n-C16:0) [periplasm] | several | - | WP_089377415.1 or WP_089378850.1 or WP_089379248.1 | -
PGP181abcpp: Phosphatidylglycerophosphate transport via ABC system (n-C18:1, periplasm) | ATP [cytosol] + H2O [cytosol] + Phosphatidylglycerophosphate (dioctadec-11-enoyl, n-C18:1) [cytosol] → ADP [cytosol] + H+ [cytosol] + Phosphate [cytosol] + Phosphatidylglycerophosphate (dioctadec-11-enoyl, n-C18:1) [periplasm] | several | - | WP_089377415.1 or WP_089378850.1 or WP_089379248.1 | -
PPA_1pp: Inorganic diphosphatase (one proton translocation) (periplasm) | H2O [cytosol] + Diphosphate [cytosol] → 2 Phosphate [cytosol] + H+ [periplasm] | several | 3.6.1.1 | WP_089379481.1 | -
PPAt2pp: H+/Propionate symporter (periplasm) | H+ [periplasm] + Propionate (n-C3:0) [periplasm] → H+ [cytosol] + Propionate (n-C3:0) [cytosol] | several | - | WP_089378159.1 | -
PPAt4pp: Na+/Propionate symporter (periplasm) | Sodium [periplasm] + Propionate (n-C3:0) [periplasm] → Sodium [cytosol] + Propionate (n-C3:0) [cytosol] | several | - | WP_089378159.1 | -
PROGLYabcpp: L-Prolinylglycine (Pro-Gly) transport via ABC system (periplasm) | ATP [cytosol] + H2O [cytosol] + L-Prolinylglycine [periplasm] → ADP [cytosol] + H+ [cytosol] + Phosphate [cytosol] + L-Prolinylglycine [cytosol] | several | - | - | -
PTRCabcpp: Putrescine transport via ABC system (periplasm) | ATP [cytosol] + H2O [cytosol] + Putrescine [periplasm] → ADP [cytosol] + H+ [cytosol] + Phosphate [cytosol] + Putrescine [cytosol] | several | 3.6.3.31 | WP_089379386.1 | -
PYRt2rpp: Pyruvate reversible transport via proton symport (periplasm) | H+ [periplasm] + Pyruvate [periplasm] ⇌ H+ [cytosol] + Pyruvate [cytosol] | several | - | WP_089378159.1 | -
PYRt4pp: Pyruvate transport via sodium symport | Sodium [periplasm] + Pyruvate [periplasm] → Sodium [cytosol] + Pyruvate [cytosol] | several | - | WP_089378159.1 | -
SALCHS4abcpp: Salmochelin S4 transport via ABC system periplasm | ATP [cytosol] + H2O [cytosol] + Salmochelin-S4 [cytosol] → ADP [cytosol] + H+ [cytosol] + Phosphate [cytosol] + Salmochelin-S4 [periplasm] | several | - | WP_089377036.1 | -
TARTRDtpp: D Tartrate facilitated transport periplasm | D-tartrate [periplasm] ⇌ D-tartrate [cytosol] | several | - | - | -
XYLt2pp: D-xylose transport in via proton symport (periplasm) | H+ [periplasm] + D-Xylose [periplasm] → H+ [cytosol] + D-Xylose [cytosol] | several | - | WP_089377371.1 or WP_089378192.1 | -
XYLUt2pp: L-xylulose transport in via proton symport (periplasm) | H+ [periplasm] + L-Xylulose [periplasm] → H+ [cytosol] + L-Xylulose [cytosol] | several | - | - | -
ZN2t4pp: Zinc transport out via antiport (periplasm) | Zinc [cytosol] + H+ [periplasm] + Potassium [periplasm] → H+ [cytosol] + Potassium [cytosol] + Zinc [periplasm] | several | - | (WP_089376918.1 and WP_089377479.1 and WP_089378668.1 and WP_089378791.1) or (WP_089376918.1 and WP_089377734.1 and WP_089378668.1 and WP_089378791.1) or (WP_089377479.1 and WP_089378760.1 and WP_089378761.1 and WP_089378762.1) or (WP_089377734.1 and WP_089378760.1 and WP_089378761.1 and WP_089378762.1) | -
ASO4rt2rpp: Arsenate reversible transport via symport (periplasm) | H+ [periplasm] + Arsenate [periplasm] ⇌ Arsenate [cytosol] + H+ [cytosol] | several | - | - | -
ASO4t4pp: Arsenate transporter via sodium antiport (periplasm) | Arsenate [cytosol] + Sodium [periplasm] → Sodium [cytosol] + Arsenate [periplasm] | several | - | WP_089378017.1 | -
DARBt2rpp: D-arabinose transport via proton symport (periplasm) | H+ [periplasm] + D Arabinose [periplasm] → H+ [cytosol] + D Arabinose [cytosol] | several | - | WP_089378067.1 | -
DARBt3ipp: D-arabinose transport via proton antiport (periplasm) | H+ [periplasm] + D Arabinose [cytosol] → H+ [cytosol] + D Arabinose [periplasm] | several | - | WP_089376749.1 | -
FE2Gabcpp: Iron (II) transport via ABC system (GTP) (periplasm) | GTP [cytosol] + H2O [cytosol] + Fe2+ [periplasm] → Fe2+ [cytosol] + GDP [cytosol] + H+ [cytosol] + Phosphate [cytosol] | several | - | WP_089378718.1 | -
FE2t4pp: Iron(II) transport out via antiport (periplasm) | Fe2+ [cytosol] + H+ [periplasm] + Potassium [periplasm] → H+ [cytosol] + Potassium [cytosol] + Fe2+ [periplasm] | several | - | (WP_089376918.1 and WP_089377479.1 and WP_089378668.1 and WP_089378791.1) or (WP_089376918.1 and WP_089377734.1 and WP_089378668.1 and WP_089378791.1) or (WP_089377479.1 and WP_089378760.1 and WP_089378761.1 and WP_089378762.1) or (WP_089377734.1 and WP_089378760.1 and WP_089378761.1 and WP_089378762.1) | -
INDOLEt2pp: Indole transport via proton symport, irreversible (periplasm) | H+ [cytosol] + Indole [cytosol] → H+ [periplasm] + Indole [periplasm] | several | - | WP_089376814.1 or WP_089378218.1 | -
INDOLEt2rpp: Indole transport via proton symport, reversible (periplasm) | H+ [periplasm] + Indole [periplasm] ⇌ H+ [cytosol] + Indole [cytosol] | several | - | - | -

Genes: WP_089378159.1, WP_089377710.1, WP_089377504.1, WP_089378067.1, WP_089378017.1, WP_089376918.1, WP_089377479.1, WP_089378668.1, WP_089378791.1, WP_089377734.1, WP_089378760.1, WP_089378761.1, WP_089378762.1, WP_089377004.1, WP_089376749.1, WP_089378718.1, WP_089376746.1, WP_089377371.1, WP_089376814.1, WP_089378218.1, WP_089378837.1, WP_089379235.1, WP_089377415.1, WP_089379248.1, WP_089379215.1, WP_089379312.1, WP_089379542.1, WP_089377221.1, WP_089378850.1, WP_089379481.1, WP_089379386.1, WP_089377036.1, WP_089378192.1